A KEGG organism pathway
Organism: Sodalis endosymbiont of Henestaris halophilus (Prokaryotes > Bacteria > Enterobacteria > Sodalis)
Genes are placed on KEGG's reference pathway by orthology. The organism may not use every step.
Only part of this genome's gene assignments is listed here.

[Reactions]
2-Oxoadipate => Glutaryl-CoA. 2-Oxoadipate + CoA + NAD+ <=> Glutaryl-CoA + CO2 + NADH + H+ (R01933, EC 1.2.1.-). Catalysed by dihydrolipoyl dehydrogenase: lpdA (HBA_0681); 2-oxoglutarate dehydrogenase E2 component (dihydrolipoamide succinyltransferase): sucB (HBA_0896).

Name of this pathway: Tryptophan metabolism - Sodalis endosymbiont of Henestaris halophilus
KEGG pathway seny00380
Class: Metabolism > Amino acid metabolism
